A KEGG organism pathway
Organism: Streptomyces aureoverticillatus (Prokaryotes > Bacteria > Actinomycetota > Streptomyces)
Derived from the reference map by orthology, which does not show that the pathway is active here.

## Reaction sequence 1
Step 1: Pimeloyl-[acyl-carrier protein] => 8-Amino-7-oxononanoate. Pimeloyl-[acyl-carrier protein] + L-Alanine <=> 8-Amino-7-oxononanoate + Acyl-carrier protein + CO2 (R10124, EC 2.3.1.47). Catalysed by 8-amino-7-oxononanoate synthase: G3H79_32775.
Step 2: New starting compound: Pimeloyl-CoA => 8-Amino-7-oxononanoate. Pimeloyl-CoA + L-Alanine <=> 8-Amino-7-oxononanoate + CoA + CO2 (R03210, EC 2.3.1.47). Catalysed by 8-amino-7-oxononanoate synthase: G3H79_32775.
Step 3: 8-Amino-7-oxononanoate => 7,8-Diaminononanoate. S-Adenosyl-L-methionine + 8-Amino-7-oxononanoate <=> S-Adenosyl-4-methylthio-2-oxobutanoate + 7,8-Diaminononanoate (R03231, EC 2.6.1.62). Catalysed by adenosylmethionine---8-amino-7-oxononanoate aminotransferase: G3H79_32765.
Step 4: 7,8-Diaminononanoate => Dethiobiotin. ATP + 7,8-Diaminononanoate + CO2 <=> ADP + Orthophosphate + Dethiobiotin (R03182, EC 6.3.3.3). Catalysed by dethiobiotin synthetase: bioD (G3H79_32760).
Step 5: Dethiobiotin => Biotin. Dethiobiotin + Sulfur donor + 2 S-Adenosyl-L-methionine + 2 e- + 2 H+ <=> Biotin + 2 L-Methionine + 2 5'-Deoxyadenosine (R01078, EC 2.8.1.6). Catalysed by biotin synthase: bioB (G3H79_32770).

## Further reactions
* Malonyl-[acp] methyl ester => 3-Ketoglutaryl-[acp] methyl ester. Malonyl-[acp] methyl ester + Malonyl-[acyl-carrier protein] <=> 3-Ketoglutaryl-[acp] methyl ester + CO2 + Acyl-carrier protein (R10115, EC 2.3.1.179). Catalysed by 3-oxoacyl-[acyl-carrier-protein] synthase II: G3H79_01955, G3H79_23770, fabF (G3H79_25970).
* 3-Ketoglutaryl-[acp] methyl ester => 3-Hydroxyglutaryl-[acp] methyl ester. 3-Ketoglutaryl-[acp] methyl ester + NADPH + H+ <=> 3-Hydroxyglutaryl-[acp] methyl ester + NADP+ (R10116, EC 1.1.1.100). Catalysed by 3-oxoacyl-[acyl-carrier protein] reductase: G3H79_01070, G3H79_01860, G3H79_05015, G3H79_06405, G3H79_09000, G3H79_09500, G3H79_15400, G3H79_17535, fabG (G3H79_23780), G3H79_29255, fabG (G3H79_29385), G3H79_32095, G3H79_32515.
* Glutaryl-[acp] methyl ester => 3-Ketopimeloyl-[acp] methyl ester. Glutaryl-[acp] methyl ester + Malonyl-[acyl-carrier protein] <=> 3-Ketopimeloyl-[acp] methyl ester + CO2 + Acyl-carrier protein (R10119, EC 2.3.1.179). Catalysed by 3-oxoacyl-[acyl-carrier-protein] synthase II: G3H79_01955, G3H79_23770, fabF.
* 3-Ketopimeloyl-[acp] methyl ester => 3-Hydroxypimeloyl-[acp] methyl ester. 3-Ketopimeloyl-[acp] methyl ester + NADPH + H+ <=> 3-Hydroxypimeloyl-[acp] methyl ester + NADP+ (R10120, EC 1.1.1.100). Catalysed by 3-oxoacyl-[acyl-carrier protein] reductase: G3H79_01070, G3H79_01860, G3H79_05015, G3H79_06405, G3H79_09000, G3H79_09500, G3H79_15400, G3H79_17535, fabG, G3H79_29255, G3H79_32095, G3H79_32515.
* 8-Amino-7-(carboxyamino)nonanoate => Dethiobiotin. 8-Amino-7-(carboxyamino)nonanoate + ATP <=> Dethiobiotin + ADP + Orthophosphate (R12934, EC 6.3.3.3). Catalysed by dethiobiotin synthetase: bioD.
* Biotin => Biotinyl-5'-AMP. ATP + Biotin <=> Diphosphate + Biotinyl-5'-AMP (R01074, EC 6.3.4.15). Catalysed by BirA family transcriptional regulator, biotin operon repressor / biotin---[acetyl-CoA-carboxylase] ligase: G3H79_13155.
* Biotinyl-5'-AMP => Holo-[carboxylase]. Biotinyl-5'-AMP + Apo-[carboxylase] <=> AMP + Holo-[carboxylase] (R05145, EC 6.3.4.15). Catalysed by BirA family transcriptional regulator, biotin operon repressor / biotin---[acetyl-CoA-carboxylase] ligase: G3H79_13155.

The pathway described above: Biotin metabolism - Streptomyces aureoverticillatus
KEGG pathway saov00780
Class: Metabolism > Metabolism of cofactors and vitamins

## Modules complete in this genome
* Biotin biosynthesis, pimeloyl-ACP/CoA => biotin (M00123)
